Lipoprotein biosynthesis (diacylglyceryl transfer) in Bacteroides salyersiae CL02T12C01

Class: Protein modification. Proteins placed by automatic annotation (unreviewed entries).

Member: phosphatidylglycerol--prolipoprotein diacylglyceryl transferase (EC 2.5.1.145). Genes: lgt (HMPREF1071_01696, I9TBU2)
  L-cysteinyl-[prolipoprotein] + a 1,2-diacyl-sn-glycero-3-phospho-(1'-sn-glycerol) = an S-1,2-diacyl-sn-glyceryl-L-cysteinyl-[prolipoprotein] + sn-glycerol 1-phosphate + H(+) [RHEA:56712]
